Target: Lmo1
Organism: Rattus norvegicus (translated from human by orthology)
Identifier: A0A0G2K422

Regulation collected from pathway and interaction resources:
Arx (Homeobox protein ARX) represses transcription of Lmo1 [ExTRI, GOA, NTNU.Curated, TRRUST, DoRothEA confidence D; PMID 22194193, 22355284, 23771350]
Binding partners, no direction known: A0A8I5ZT40 [HINT, HuRI, IntAct; PMID 33961781, 25416956, 31515488, 32296183]; A0A8I6G409 [HINT, HPRD, HuRI, IntAct; PMID 33961781, 9872335, 25416956]; A6HXE2 [HuRI, IntAct; PMID 32296183]; A6KDS9 [HuRI, IntAct; PMID 25416956, 32296183]; Blzf1 [HuRI, IntAct; PMID 25416956, 31515488, 32296183]; Gata3 [BioGRID, HPRD, InnateDB; PMID 9020185, 9819382]; Kank2 [HuRI, IntAct; PMID 25416956, 32296183]; Lpxn [HuRI, IntAct; PMID 25416956, 32296183]; Nagk [HuRI, IntAct; PMID 27107012, 32296183]; Tfip11 [HuRI, IntAct; PMID 25416956, 31515488, 32296183]